AGORA2 Bacteroides uniformis ERR2230160: Propanoate metabolism
Organism: Bacteroides uniformis ERR2230160
6 reactions and 13 genes.

reaction | equation | compartment | EC | gene rule | PMID
Acetoacetyl Coenzyme A:Acetate Coa-Transferase | Acetoacetate + ATP + Coenzyme A => Acetoacetyl-CoA + AMP + Diphosphate | cytosol | 6.2.1.16 | unknown gene and (ERR2230160.contigs.RAST.CDS.677 or ERR2230160.contigs.RAST.CDS.2681 or ERR2230160.contigs.RAST.CDS.2006 or ERR2230160.contigs.RAST.CDS.4229 or ERR2230160.contigs.RAST.CDS.2480 or ERR2230160.contigs.RAST.CDS.1393 or ERR2230160.contigs.RAST.CDS.1582) | -
Methylmalonyl-CoA mutase | Succinyl-CoA <=> (R)-methylmalonyl-CoA(5-) | cytosol | 5.4.99.2 | ERR2230160.contigs.RAST.CDS.3451 or ERR2230160.contigs.RAST.CDS.3450 | -
methylmalonyl-CoA epimerase | (R)-methylmalonyl-CoA(5-) <=> (S)-methylmalonyl-CoA(5-) | cytosol | 5.1.99.1 | ERR2230160.contigs.RAST.CDS.3055 | -
2-Oxobutanoate formate lyase | 2-Oxobutanoate + Coenzyme A => Formate + Propanoyl-CoA | cytosol | 2.3.1.54 | ERR2230160.contigs.RAST.CDS.1876 | -
Phosphate acetyltransferase | hydrogenphosphate + Propanoyl-CoA => Coenzyme A + Propanoyl phosphate | cytosol | 2.3.1.8 | ERR2230160.contigs.RAST.CDS.1142 | -
Propionate kinase | ADP + Propanoyl phosphate <=> ATP + Propionate | cytosol | 2.7.2.1 | ERR2230160.contigs.RAST.CDS.1143 | -

Genes: ERR2230160.contigs.RAST.CDS.677, ERR2230160.contigs.RAST.CDS.2681, ERR2230160.contigs.RAST.CDS.2006, ERR2230160.contigs.RAST.CDS.4229, ERR2230160.contigs.RAST.CDS.2480, ERR2230160.contigs.RAST.CDS.1393, ERR2230160.contigs.RAST.CDS.1582, ERR2230160.contigs.RAST.CDS.3055, ERR2230160.contigs.RAST.CDS.3451, ERR2230160.contigs.RAST.CDS.3450, ERR2230160.contigs.RAST.CDS.1876, ERR2230160.contigs.RAST.CDS.1143, ERR2230160.contigs.RAST.CDS.1142